Pathway: Glycerophospholipid metabolism - Salinispora tropica
KEGG pathway stp00564
Organism: Salinispora tropica (Prokaryotes > Bacteria > Actinomycetota > Salinispora)
Projected from a reference pathway through KEGG orthologs, so not all of it need apply to this organism.
Class: Metabolism > Lipid metabolism

[Phosphatidylethanolamine (PE) biosynthesis, PA => PS => PE (module M00093, complete in this genome)]
Step 1: Phosphatidate => CDP-diacylglycerol. CTP + Phosphatidate <=> Diphosphate + CDP-diacylglycerol (R01799, EC 2.7.7.41). Catalysed by phosphatidate cytidylyltransferase: Strop_1326.
Step 2: CDP-diacylglycerol => Phosphatidylserine. CDP-diacylglycerol + L-Serine <=> CMP + Phosphatidylserine (R01800, EC 2.7.8.8). Catalysed by CDP-diacylglycerol---serine O-phosphatidyltransferase: Strop_3829.
Step 3: Phosphatidylserine => Phosphatidylethanolamine. Phosphatidylserine <=> Phosphatidylethanolamine + CO2 (R02055, EC 4.1.1.65). Catalysed by phosphatidylserine decarboxylase: Strop_3828.

[Further reactions]
* 1,2-Diacyl-sn-glycerol => Phosphatidate. ATP + 1,2-Diacyl-sn-glycerol <=> ADP + Phosphatidate (R02240, EC 2.7.1.107). Catalysed by diacylglycerol kinase (ATP): Strop_2254.
* sn-Glycero-3-phosphocholine => sn-Glycerol 3-phosphate + Choline. sn-Glycero-3-phosphocholine + H2O <=> Choline + sn-Glycerol 3-phosphate (R01030, EC 3.1.4.46). Catalysed by glycerophosphoryl diester phosphodiesterase: Strop_2052, Strop_2341, Strop_2954, Strop_4513.
* sn-Glycerol 3-phosphate <=> Glycerone phosphate. sn-Glycerol 3-phosphate + NAD+ <=> Glycerone phosphate + NADH + H+ (R00842, EC 1.1.1.94). Catalysed by glycerol-3-phosphate dehydrogenase (NAD(P)+): Strop_1266.
* 1-Acyl-sn-glycerol 3-phosphate => Phosphatidate. Phosphatidate + CoA <=> 1-Acyl-sn-glycerol 3-phosphate + Acyl-CoA (R02241, EC 2.3.1.51). Catalysed by 1-acyl-sn-glycerol-3-phosphate acyltransferase: Strop_1265, Strop_2340, Strop_3486.
* Glycerone phosphate => sn-Glycerol 1-phosphate. sn-Glycerol 1-phosphate + NAD+ <=> Glycerone phosphate + NADH + H+ (R05679, EC 1.1.1.261). Catalysed by glycerol-1-phosphate dehydrogenase [NAD(P)+]: Strop_4488.
* Glycerone phosphate => sn-Glycerol 1-phosphate. sn-Glycerol 1-phosphate + NADP+ <=> Glycerone phosphate + NADPH + H+ (R05680, EC 1.1.1.261). Catalysed by glycerol-1-phosphate dehydrogenase [NAD(P)+]: Strop_4488.
* sn-Glycerol 3-phosphate <=> Glycerone phosphate. sn-Glycerol 3-phosphate + NADP+ <=> Glycerone phosphate + NADPH + H+ (R00844, EC 1.1.1.94). Catalysed by glycerol-3-phosphate dehydrogenase (NAD(P)+): Strop_1266.
* sn-Glycerol 3-phosphate <=> Glycerone phosphate. sn-Glycerol 3-phosphate + FAD <=> Glycerone phosphate + FADH2 (R00848, EC 1.1.5.3). Catalysed by glycerol-3-phosphate dehydrogenase: Strop_0272, Strop_0493, Strop_2576.
* sn-Glycero-3-phosphoethanolamine => Ethanolamine + sn-Glycerol 3-phosphate. sn-Glycero-3-phosphoethanolamine + H2O <=> Ethanolamine + sn-Glycerol 3-phosphate (R01470, EC 3.1.4.46). Catalysed by glycerophosphoryl diester phosphodiesterase: Strop_2052, Strop_2341, Strop_2954, Strop_4513.
* CDP-diacylglycerol => Phosphatidylglycerophosphate. CDP-diacylglycerol + sn-Glycerol 3-phosphate <=> CMP + Phosphatidylglycerophosphate (R01801, EC 2.7.8.5). Catalysed by CDP-diacylglycerol---glycerol-3-phosphate 3-phosphatidyltransferase: Strop_1397.
* CDP-diacylglycerol + Phosphatidylglycerol => Cardiolipin. Phosphatidylglycerol + CDP-diacylglycerol <=> Cardiolipin + CMP (R02030, EC 2.7.8.41). Catalysed by cardiolipin synthase (CMP-forming): Strop_2387, Strop_2928.

[Modules complete in this genome]
* Phosphatidylethanolamine (PE) biosynthesis, PA => PS => PE (M00093)
